Organism: Guyparkeria halophila. Proteins placed by automatic annotation (unreviewed entries).

Sub-pathway: UDP from UMP (UMPK route)
Step 1 of 1: UMP kinase (EC 2.7.4.22). Genes: pyrH (GM160_09075, A0A6I6D2A5)
  UMP + ATP = UDP + ADP [RHEA:24400]

Sub-pathway: CTP from UDP
Step 2 of 2: CTP synthase (glutamine hydrolyzing) (EC 6.3.4.2). Genes: pyrG (GM160_04730, A0A6I6D2V7)
  UTP + L-glutamine + ATP + H2O = CTP + L-glutamate + ADP + phosphate + 2 H(+) [RHEA:26426]
  L-glutamine + H2O = L-glutamate + NH4(+) [RHEA:15889]
  UTP + NH4(+) + ATP = CTP + ADP + phosphate + 2 H(+) [RHEA:16597]

Pathway: CTP biosynthesis via de novo pathway (pyrimidine metabolism) in Guyparkeria halophila.
